MapMan bin: RNA processing > messenger ribonucleoparticle (mRNP) export > TREX-2 mRNP trafficking complex
Species: Quercus lobata
Database: MapMan bin assignment (PLAZA 5.0)
Identifier: 16.10.2
Parent bin: RNA processing > messenger ribonucleoparticle (mRNP) export
Child terms with annotated genes: RNA processing > messenger ribonucleoparticle (mRNP) export > TREX-2 mRNP trafficking complex > scaffold component GANP/SAC3 (3); RNA processing > messenger ribonucleoparticle (mRNP) export > TREX-2 mRNP trafficking complex > component PCID2/Thp1 (1); RNA processing > messenger ribonucleoparticle (mRNP) export > TREX-2 mRNP trafficking complex > centrin component CEN1/2 (1); RNA processing > messenger ribonucleoparticle (mRNP) export > TREX-2 mRNP trafficking complex > component DSS1/Sem1 (2)

RNA processing > messenger ribonucleoparticle (mRNP) export > TREX-2 mRNP trafficking complex > scaffold component GANP/SAC3 (3):
- SAC3A (SAC3/GANP/Nin1/mts3/eIF-3 p25 family)
- QL10p060204
- QL04p022463

RNA processing > messenger ribonucleoparticle (mRNP) export > TREX-2 mRNP trafficking complex > component PCID2/Thp1 (1):
EER5

RNA processing > messenger ribonucleoparticle (mRNP) export > TREX-2 mRNP trafficking complex > centrin component CEN1/2 (1):
- QL06p041468

RNA processing > messenger ribonucleoparticle (mRNP) export > TREX-2 mRNP trafficking complex > component DSS1/Sem1 (2):
- QL02p076964
- QL10p012114
